Reactions with no subsystem in Lactiplantibacillus argentoratensis DSM 16365 (part 1 of 2)
Subsystem of Lactobacillus plantarum subsp. argentoratensis DSM 16365 (Tjmoutinho/Lactobacillus), a genome-scale metabolic model of Lactiplantibacillus argentoratensis DSM 16365. It holds 286 reactions and 242 genes.

- H2O + N-Acyl-L-aspartate <=> L-Aspartate + Carboxylic acid in the cytosol. N-Acyl-L-aspartate amidohydrolase (EC 3.5.1.15), encoded by 1423831_._3_._peg_._519.
- H2O + gly-asp-L <=> Glycine + L-Aspartate in the cytosol. aminopeptidase (EC 3.4.13.18), encoded by 1423831_._3_._peg_._53 or 1423831_._3_._peg_._1078.
- H2O + Gly-Phe <=> Glycine + L-Phenylalanine in the cytosol. Gly-Phe aminopeptidase (EC 3.4.11.2), encoded by 1423831_._3_._peg_._53 or 1423831_._3_._peg_._1078.
- H2O + L-alanylglycine <=> Glycine + L-Alanine in the cytosol. aminopeptidase (EC 3.4.13.18), encoded by 1423831_._3_._peg_._53 or 1423831_._3_._peg_._1078.
- H2O + Gly-Tyr <=> Glycine + L-Tyrosine in the cytosol. Gly-Try aminopeptidase (EC 3.4.11.2), encoded by 1423831_._3_._peg_._53 or 1423831_._3_._peg_._1078.
- H2O + Gly-Gln <=> Glycine + L-Glutamine in the cytosol. aminopeptidase (EC 3.4.13.18), encoded by 1423831_._3_._peg_._53 or 1423831_._3_._peg_._1078.
- H2O + Gly-Cys <=> Glycine + L-Cysteine in the cytosol. Gly-Cys aminopeptidase (EC 3.4.11.2), encoded by 1423831_._3_._peg_._53 or 1423831_._3_._peg_._1078.
- H2O + gly-glu-L <=> L-Glutamate + Glycine in the cytosol. methionyl aminopeptidase, encoded by 1423831_._3_._peg_._53 or 1423831_._3_._peg_._1078.
- ATP + L-Glutamate + 10-Formyltetrahydrofolate => ADP + Phosphate + H+ + 10-Formyl-THF-L-glutamate in the cytosol. 10-Formyltetrahydrofolate:L-glutamate ligase (ADP-forming) (EC 6.3.2.12, 6.3.2.17), encoded by (1423831_._3_._peg_._2521 or 1423831_._3_._peg_._497) and (1423831_._3_._peg_._2521 or 1423831_._3_._peg_._497).
- H2O + ala-L-glu-L <=> L-Glutamate + L-Alanine in the cytosol. methionyl aminopeptidase, encoded by 1423831_._3_._peg_._53 or 1423831_._3_._peg_._1078.
- 2-Oxoglutarate + 4-Hydroxy-L-glutamate <=> L-Glutamate + 4-Hydroxy-2-oxoglutarate in the cytosol. 4-Hydroxy-L-glutamate:2-oxoglutarate aminotransferase (EC 2.6.1.23), encoded by 1423831_._3_._peg_._1867 or 1423831_._3_._peg_._2861 or 1423831_._3_._peg_._3011 or 1423831_._3_._peg_._3012 or 1423831_._3_._peg_._694 or 1423831_._3_._peg_._923 or 1423831_._3_._peg_._925.
- ATP + L-Glutamate + H+ <=> ADP + L-Glutamyl 1-phosphate in the cytosol. ATP:L-glutamate 1-phosphotransferase (EC 2.7.2.13), encoded by 1423831_._3_._peg_._1656.
- 41.2914 ATP + 0.00793966 NAD + 0.00793966 NADP + 0.00793966 CoA + 0.00793966 FAD + 0.00793966 Pyridoxal phosphate + 0.00793966 S-Adenosyl-L-methionine + 0.261005 L-Glutamate + 0.00793966 Heme + 0.00793966 Mn2+ + 0.409331 Glycine + 0.00793966 Zn2+ + 0.267561 L-Alanine + 0.0424026 GTP + 0.323695 L-Lysine + 0.148326 L-Aspartate + 0.00793966 GSH + 0.00793966 Sulfate + 0.193398 L-Arginine + 0.0261242 CTP + 0.261005 L-Glutamine + 0.216753 L-Serine + 0.00793966 TPP + 0.00793966 Cu2+ + 0.113498 L-Methionine + 0.0282247 UTP + 0.00793966 Ca2+ + 0.0544956 L-Tryptophan + 0.176189 L-Phenylalanine + 41.257 H+ + 0.11104 L-Tyrosine + 0.056954 L-Cysteine + 0.00793966 Tetrahydrofolate + 0.00793966 Cl- + 0.34746 L-Leucine + 0.0147784 dATP + 0.00793966 Putrescine + 0.0819482 L-Histidine + 0.161028 L-Proline + 0.148326 L-Asparagine + 0.00793966 Co2+ + 0.307716 L-Valine + 0.186842 L-Threonine + 0.00793966 Calomide + 0.00793966 10-Formyltetrahydrofolate + 0.00793966 K+ + 0.00793966 Riboflavin + 0.0120963 dGTP + 0.00793966 Mg + 0.00793966 Spermidine + 0.270429 L-Isoleucine + 0.00793966 5-Methyltetrahydrofolate + 0.0120963 dCTP + 0.0147784 TTP + 0.00793966 Siroheme + 0.00180606 Bactoprenyl diphosphate + 0.00793966 Fe2+ + 0.00793966 fe3 + 0.00180606 tcam + 0.00793966 ACP + 0.00793966 2-Demethylmenaquinone 8 + 0.00793966 Menaquinone 8 + 0.00858713 phosphatidylethanolamine dioctadecanoyl + 0.00858713 Phosphatidylglycerol dioctadecanoyl + 0.00793966 Ubiquinone-8 + 0.00180606 Peptidoglycan polymer (n subunits) + 0.00180606 glycerol teichoic acid (n=45), linked, unsubstituted + 0.00180606 glycerol teichoic acid (n=45), linked, D-ala substituted + 0.00180606 glycerol teichoic acid (n=45), linked, glucose substituted + 0.00858713 Diisoheptadecanoylphosphatidylethanolamine + 0.00858713 Dianteisoheptadecanoylphosphatidylethanolamine + 0.00858713 Diisoheptadecanoylphosphatidylglycerol + 0.00858713 Dianteisoheptadecanoylphosphatidylglycerol + 0.00180606 Stearoyllipoteichoic acid (n=24), linked, unsubstituted + 0.00180606 Isoheptadecanoyllipoteichoic acid (n=24), linked, unsubstituted + 0.00180606 Anteisoheptadecanoyllipoteichoic acid (n=24), linked, unsubstituted + 0.00180606 Stearoyllipoteichoic acid (n=24), linked, glucose substituted + 0.00180606 Isoheptadecanoyllipoteichoic acid (n=24), linked, glucose substituted + 0.00180606 Anteisoheptadecanoyllipoteichoic acid (n=24), linked, glucose substituted + 0.00180606 Stearoyllipoteichoic acid (n=24), linked, N-acetyl-D-glucosamine + 0.00180606 Isoheptadecanoyllipoteichoic acid (n=24), linked, N-acetyl-D-glucosamine + 0.00180606 Anteisoheptadecanoyllipoteichoic acid (n=24), linked, N-acetyl-D-glucosamine + 0.00180606 Stearoyllipoteichoic acid (n=24), linked, D-alanine substituted + 0.00180606 Isoheptadecanoyllipoteichoic acid (n=24), linked, D-alanine substituted + 0.00180606 Anteisoheptadecanoyllipoteichoic acid (n=24), linked, D-alanine substituted + 0.00858713 Stearoylcardiolipin (B. subtilis) + 0.00858713 Isoheptadecanoylcardiolipin (B. subtilis) + 0.00858713 Anteisoheptadecanoylcardiolipin (B. subtilis) + Protein biosynthesis + DNA replication + RNA transcription => 45.354 H2O + 41.257 ADP + 41.2491 Phosphate + 0.184896 PPi + 0.00793966 Dimethylbenzimidazole + 0.00793966 Cobinamide + Biomass + 0.00793966 apo-ACP + 0.00722423 Peptidoglycan polymer (n-1 subunits) in the cytosol. GramPositiveBiomass auto biomass, no gene assigned.
- Prenol-45n teichoic acid-glucose substituted + Peptidoglycan polymer (n-1 subunits) <=> H+ + Undecaprenylphosphate + glycerol teichoic acid (n=45), linked, glucose substituted in the cytosol. Teichoic acid (glucose substituted) export (EC 3.6.3.40), encoded by 1423831_._3_._peg_._454 and 1423831_._3_._peg_._455.
- Prenol-45n teichoic acid + Peptidoglycan polymer (n-1 subunits) <=> H+ + Undecaprenylphosphate + glycerol teichoic acid (n=45), linked, unsubstituted in the cytosol. Teichoic acid (unsubstituted) export (EC 3.6.3.40), encoded by 1423831_._3_._peg_._454 and 1423831_._3_._peg_._455.
- Prenol-45n teichoic acid-alanine substituted + Peptidoglycan polymer (n-1 subunits) <=> H+ + Undecaprenylphosphate + glycerol teichoic acid (n=45), linked, D-ala substituted in the cytosol. Teichoic acid (D-alanine substituted) export (EC 3.6.3.40), encoded by 1423831_._3_._peg_._454 and 1423831_._3_._peg_._455.
- Undecaprenyl-diphospho-N-acetylmuramoyl--N-acetylglucosamine-L-ala-D-glu-meso-2-6-diaminopimeloyl-D-ala-D-ala + Peptidoglycan polymer (n-1 subunits) <=> Bactoprenyl diphosphate + Peptidoglycan polymer (n subunits) in the cytosol. Peptidoglycan subunit synthesis, encoded by 1423831_._3_._peg_._2321 or 1423831_._3_._peg_._928.
- H2O + ala-L-Thr-L <=> L-Alanine + L-Threonine in the cytosol. methionyl aminopeptidase, encoded by 1423831_._3_._peg_._53 or 1423831_._3_._peg_._1078.
- H2O + Ala-Gln <=> L-Alanine + L-Glutamine in the cytosol. aminopeptidase (EC 3.4.13.18), encoded by 1423831_._3_._peg_._53 or 1423831_._3_._peg_._1078.
- H2O + ala-L-asp-L <=> L-Alanine + L-Aspartate in the cytosol. aminopeptidase (EC 3.4.13.18), encoded by 1423831_._3_._peg_._53 or 1423831_._3_._peg_._1078.
- H2O + Ala-His <=> L-Alanine + L-Histidine in the cytosol. aminopeptidase (EC 3.4.13.18), encoded by 1423831_._3_._peg_._53 or 1423831_._3_._peg_._1078.
- H2O + H+ + met-L-ala-L <=> L-Alanine + L-Methionine in the cytosol. methionyl aminopeptidase, encoded by 1423831_._3_._peg_._53 or 1423831_._3_._peg_._1078.
- H2O + Gly-Met <=> Glycine + L-Methionine in the cytosol. aminopeptidase (EC 3.4.13.18), encoded by 1423831_._3_._peg_._53 or 1423831_._3_._peg_._1078.
- H2O + Gly-Leu <=> Glycine + L-Leucine in the cytosol. Gly-Leu aminopeptidase (EC 3.4.11.2), encoded by 1423831_._3_._peg_._53 or 1423831_._3_._peg_._1078.
- H2O + Glycodeoxycholate <=> Glycine + Deoxycholate in the cytosol. Glycodeoxycholate amidohydrolase (EC 3.5.1.24), encoded by 1423831_._3_._peg_._334.
- H2O + gly-asn-L <=> Glycine + L-Asparagine in the cytosol. methionyl aminopeptidase, encoded by 1423831_._3_._peg_._53 or 1423831_._3_._peg_._1078.
- H2O + Taurodeoxycholate <=> Taurine + Deoxycholate in the cytosol. Taurodeoxycholate amidohydrolase (EC 3.5.1.24), encoded by 1423831_._3_._peg_._334.
- H2O + 2 NAD + L-Histidinol <=> 2 NADH + 3 H+ + L-Histidine in the cytosol. L-Histidinol:NAD+ oxidoreductase (EC 1.1.1.23), encoded by 1423831_._3_._peg_._1532.
- ATP + L-Tyrosine + L-Cysteine + 1-deoxy-D-xylulose5-phosphate => H2O + CO2 + PPi + AMP + L-Alanine + 2 H+ + 4-Methyl-5--2-phosphoethyl-thiazole + 4-Hydroxy-benzylalcohol in the cytosol. thiazole phosphate synthesis, encoded by 1423831_._3_._peg_._594.
- Succinate + H+ + Cystathionine <=> L-Cysteine + O-Succinyl-L-homoserine in the cytosol. O-Succinyl-L-homoserine succinate-lyase (adding cysteine) (EC 2.5.1.48), encoded by 1423831_._3_._peg_._1860.
- H2O + O-Acylcarnitine <=> Carboxylic acid + H+ + Carnitine in the cytosol. O-Acylcarnitine acylhydrolase (EC 3.1.1.28), encoded by 1423831_._3_._peg_._562.
- H2O + Amide <=> NH3 + Carboxylic acid in the cytosol. rxn07056 (EC 3.5.1.1, 3.5.1.12, 3.5.1.19), encoded by 1423831_._3_._peg_._1543 or 1423831_._3_._peg_._2601 or 1423831_._3_._peg_._2810 or 1423831_._3_._peg_._3128.
- 24 CDPglycerol + Diglucosyl-1,2 diisohexadecanoylglycerol <=> 24 CMP + 24 H+ + Isohexadecanoyllipoteichoic acid (n=24), linked, unsubstituted in the cytosol. isohexadecanoyl-lipoteichoic acid synthesis (n=24), linked, unsubstituted (EC 2.7.8.12), encoded by 1423831_._3_._peg_._64.
- 24 ATP + 24 D-Alanine + Isohexadecanoyllipoteichoic acid (n=24), linked, unsubstituted => 24 PPi + 24 AMP + 48 H+ + Isohexadecanoyllipoteichoic acid (n=24), linked, D-alanine substituted in the cytosol. isohexadecanoyl-lipoteichoic acid synthesis (n=24), unlinked, D-alanine substituted, encoded by 1423831_._3_._peg_._346.
- 24 UDP-glucose + Isohexadecanoyllipoteichoic acid (n=24), linked, unsubstituted <=> 24 UDP + Isohexadecanoyllipoteichoic acid (n=24), linked, glucose substituted in the cytosol. isohexadecanoyl-lipoteichoic acid synthesis (n=24), linked, glucose substituted (EC 2.4.1.52), encoded by 1423831_._3_._peg_._849 or 1423831_._3_._peg_._854 or 1423831_._3_._peg_._855 or 1423831_._3_._peg_._856.
- CoA + Myristoyl-ACP <=> Myristoyl-CoA + ACP in the cytosol. [Acyl-carrier-protein] acetyltransferase, encoded by 1423831_._3_._peg_._152.
- CoA + H+ + Octodecanoyl-ACP <=> strcoa + ACP in the cytosol. stearyl-ACP:[acyl-carrier-protein] transferase (EC 2.3.1.3), encoded by 1423831_._3_._peg_._152.
- CoA + 2 H+ + 13-methyl-tetra-decanoyl-ACP <=> fa3coa + ACP in the cytosol. 13-methyl-tetra-decanoyl-ACP:[acyl-carrier-protein] transferase (EC 2.3.1.0), encoded by 1423831_._3_._peg_._152.
- 2-Methylbutyryl-CoA + ACP <=> CoA + H+ + 2-methylbutyryl-ACP in the cytosol. 2-methylbutanoyl-CoA:[acyl-carrier-protein] transferase (EC 2.3.1.0), encoded by 1423831_._3_._peg_._152.
- Malonyl-acyl-carrierprotein- + 2-methylbutyryl-ACP => CO2 + ACP + 4-methyl-3-oxo-hexanoyl-ACP in the cytosol. 4-methyl-3-oxo-hexanoyl-ACP:malonyl-[acyl-carrier-protein] C-acyltransferase (decarboxylating) (EC 2.3.1.0), encoded by (1423831_._3_._peg_._150 or 1423831_._3_._peg_._2735) and 1423831_._3_._peg_._154.
- Isobutyryl-CoA + ACP <=> CoA + H+ + isobutyryl-ACP in the cytosol. 2-methylpropionyl-CoA:[acyl-carrier-protein] transferase (EC 2.3.1.0), encoded by 1423831_._3_._peg_._152.
- Malonyl-acyl-carrierprotein- + isobutyryl-ACP => CO2 + ACP + 4-methyl-3-oxo-pentanoyl-ACP in the cytosol. 2-methylpropionyl-ACP:malonyl-[acyl-carrier-protein] C-acyltransferase (decarboxylating) (EC 2.3.1.0), encoded by (1423831_._3_._peg_._150 or 1423831_._3_._peg_._2735) and 1423831_._3_._peg_._154.
- CoA + 2 H+ + 14-methyl-hexa-decanoyl-ACP <=> fa12coa + ACP in the cytosol. 14-methyl-hexa-decanoyl-ACP:[acyl-carrier-protein] transferase (EC 2.3.1.0), encoded by 1423831_._3_._peg_._152.
- fa12coa + 1-anteisoheptadecanoyl-sn-glycerol 3-phosphate => CoA + H+ + 1,2-dianteisoheptadecanoyl-sn-glycerol 3-phosphate in the cytosol. anteisoheptadecanoyl-1-acylglycerol-3-phosphate O-acyltransferase (EC 2.3.1.51), no gene assigned.
- CTP + 1,2-dianteisoheptadecanoyl-sn-glycerol 3-phosphate <=> PPi + H+ + CDP-1,2-dianteisoheptadecanoylglycerol in the cytosol. anteisoheptadecanoyl-phosphatidate cytidylyltransferase (EC 2.7.7.41), encoded by 1423831_._3_._peg_._2367.
- Glycerol-3-phosphate + CDP-1,2-dianteisoheptadecanoylglycerol <=> CMP + Dianteisoheptadecanoylphosphatidylglycerophosphate in the cytosol. anteisoheptadecanoyl-CDPdiacylglycerol:sn-glycerol-3-phosphate 3-phosphatidyltransferase (EC 2.7.8.5), encoded by 1423831_._3_._peg_._2506.
- H2O + Dianteisoheptadecanoylphosphatidylglycerophosphate => Phosphate + H+ + Dianteisoheptadecanoylphosphatidylglycerol in the cytosol. anteisoheptadecanoyl-Phosphatidylglycerophosphate phosphohydrolase (EC 3.1.3.27), no gene assigned.
- 2 Dianteisoheptadecanoylphosphatidylglycerol => Glycerol + Anteisoheptadecanoylcardiolipin (B. subtilis) in the cytosol. anteisoheptadecanoyl-cardiolipin synthase, no gene assigned.
- H2O + Glycerophosphoglycerol <=> H+ + Glycerol-3-phosphate + Glycerol in the cytosol. Glycerophosphodiester phosphodiesterase (Glycerophosphoglycerol) (EC 3.1.4.46), encoded by 1423831_._3_._peg_._1060 or 1423831_._3_._peg_._1551 or 1423831_._3_._peg_._870.
- Glycerol-3-phosphate + CDP-1,2-diisopentadecanoylglycerol <=> CMP + Diisopentadecanoylphosphatidylglycerophosphate in the cytosol. isopentadecanoyl-CDPdiacylglycerol:sn-glycerol-3-phosphate 3-phosphatidyltransferase (EC 2.7.8.5), encoded by 1423831_._3_._peg_._2506.
- Glycerol-3-phosphate + CDP-1,2-dianteisopentadecanoylglycerol <=> CMP + Dianteisopentadecanoylphosphatidylglycerophosphate in the cytosol. anteisopentadecanoyl-CDPdiacylglycerol:sn-glycerol-3-phosphate 3-phosphatidyltransferase (EC 2.7.8.5), encoded by 1423831_._3_._peg_._2506.
- Glycerol-3-phosphate + CDP-1,2-dihexadecanoylglycerol <=> CMP + Phosphatidylglycerophosphate dihexadecanoyl in the cytosol. Phosphatidylglycerol synthase (n-C16:0) (EC 2.7.8.5), encoded by 1423831_._3_._peg_._2506.
- Glycerol-3-phosphate + CDP-1,2-dioctadec-11-enoylglycerol <=> CMP + Phosphatidylglycerophosphate dioctadec-11-enoyl in the cytosol. Phosphatidylglycerol synthase (n-C18:1) (EC 2.7.8.5), encoded by 1423831_._3_._peg_._2506.
- Glycerol-3-phosphate + CDP-1,2-diisohexadecanoylglycerol <=> CMP + Diisohexadecanoylphosphatidylglycerophosphate in the cytosol. isohexadecanoyl-CDPdiacylglycerol:sn-glycerol-3-phosphate 3-phosphatidyltransferase (EC 2.7.8.5), encoded by 1423831_._3_._peg_._2506.
- Glycerol-3-phosphate + CDP-1,2-dioctadecanoylglycerol <=> CMP + Phosphatidylglycerophosphate dioctadecanoyl in the cytosol. Phosphatidylglycerol synthase (n-C18:0) (EC 2.7.8.5), encoded by 1423831_._3_._peg_._2506.
- Glycerol-3-phosphate + CDP-1,2-ditetradec-7-enoylglycerol <=> CMP + Phosphatidylglycerophosphate ditetradec-7-enoyl in the cytosol. Phosphatidylglycerol synthase (n-C14:1) (EC 2.7.8.5), encoded by 1423831_._3_._peg_._2506.
- Glycerol-3-phosphate + CDP-1,2-ditetradecanoylglycerol <=> CMP + Phosphatidylglycerophosphate ditetradecanoyl in the cytosol. Phosphatidylglycerol synthase (n-C14:0) (EC 2.7.8.5), encoded by 1423831_._3_._peg_._2506.
- Glycerol-3-phosphate + CDP-1,2-diisoheptadecanoylglycerol <=> CMP + Diisoheptadecanoylphosphatidylglycerophosphate in the cytosol. isoheptadecanoyl-CDPdiacylglycerol:sn-glycerol-3-phosphate 3-phosphatidyltransferase (EC 2.7.8.5), encoded by 1423831_._3_._peg_._2506.
- H2O + Diisoheptadecanoylphosphatidylglycerophosphate => Phosphate + H+ + Diisoheptadecanoylphosphatidylglycerol in the cytosol. isoheptadecanoyl-Phosphatidylglycerophosphate phosphohydrolase (EC 3.1.3.27), no gene assigned.
- 2 Diisoheptadecanoylphosphatidylglycerol => Glycerol + Isoheptadecanoylcardiolipin (B. subtilis) in the cytosol. isoheptadecanoyl-cardiolipin synthase, no gene assigned.
- Glycerol-3-phosphate + CDP-1,2-diisotetradecanoylglycerol <=> CMP + Diisotetradecanoylphosphatidylglycerophosphate in the cytosol. isotetradecanoyl-CDPdiacylglycerol:sn-glycerol-3-phosphate 3-phosphatidyltransferase (EC 2.7.8.5), encoded by 1423831_._3_._peg_._2506.
- Glycerol-3-phosphate + CDP-1,2-didodecanoylglycerol <=> CMP + Phosphatidylglycerophosphate didodecanoyl in the cytosol. Phosphatidylglycerol synthase (n-C12:0) (EC 2.7.8.5), encoded by 1423831_._3_._peg_._2506.
- Glycerol-3-phosphate + CDP-1,2-dihexadec-9-enoylglycerol <=> CMP + Phosphatidylglycerophosphate dihexadec-9-enoyl in the cytosol. Phosphatidylglycerol synthase (n-C16:1) (EC 2.7.8.5), encoded by 1423831_._3_._peg_._2506.
- Glycerol-3-phosphate + fa12coa => CoA + 1-anteisoheptadecanoyl-sn-glycerol 3-phosphate in the cytosol. anteisoheptadecanoyl-glycerol-3-phosphate O-acyltransferase (EC 2.3.1.15), no gene assigned.
- Glycerol-3-phosphate + fa11coa => CoA + 1-isoheptadecanoyl-sn-glycerol 3-phosphate in the cytosol. isoheptadecanoyl-glycerol-3-phosphate O-acyltransferase (EC 2.3.1.15), no gene assigned.
- fa11coa + 1-isoheptadecanoyl-sn-glycerol 3-phosphate => CoA + H+ + 1,2-diisoheptadecanoyl-sn-glycerol 3-phosphate in the cytosol. isoheptadecanoyl-1-acylglycerol-3-phosphate O-acyltransferase (EC 2.3.1.51), no gene assigned.
- CTP + 1,2-diisoheptadecanoyl-sn-glycerol 3-phosphate <=> PPi + H+ + CDP-1,2-diisoheptadecanoylglycerol in the cytosol. isoheptadecanoyl-phosphatidate cytidylyltransferase (EC 2.7.7.41), encoded by 1423831_._3_._peg_._2367.
- L-Serine + CDP-1,2-diisoheptadecanoylglycerol => CMP + 2 H+ + Diisoheptadecanoylphosphatidylserine in the cytosol. isoheptadecanoyl-CDPdiacylglycerol-serine O-phosphatidyltransferase (EC 2.7.8.8), no gene assigned.
- 2 H+ + Diisoheptadecanoylphosphatidylserine => CO2 + Diisoheptadecanoylphosphatidylethanolamine in the cytosol. isoheptadecanoyl-phosphatidylserine decarboxylase (EC 4.1.1.65), no gene assigned.
- H2O + 1,2-diisoheptadecanoyl-sn-glycerol 3-phosphate => Phosphate + H+ + 1,2-Diisoheptadecanoyl-sn-glycerol in the cytosol. isoheptadecanoyl-phosphatidic acid phosphatase (EC 3.1.3.4), no gene assigned.
- UDP-glucose + 1,2-Diisoheptadecanoyl-sn-glycerol => UDP + Monoglucosyl-1,2 diisoheptadecanoylglycerol in the cytosol. isoheptadecanoyl-UDP-glucosyltransferase (monoglucosyl), no gene assigned.
- UDP-glucose + Monoglucosyl-1,2 diisoheptadecanoylglycerol => UDP + Diglucosyl-1,2 diisoheptadecanoylglycerol in the cytosol. isoheptadecanoyl-UDP-glucosyltransferase (diglucosyl), no gene assigned.
- 24 CDPglycerol + Diglucosyl-1,2 diisoheptadecanoylglycerol <=> 24 CMP + 24 H+ + Isoheptadecanoyllipoteichoic acid (n=24), linked, unsubstituted in the cytosol. isoheptadecanoyl-lipoteichoic acid synthesis (n=24), linked, unsubstituted (EC 2.7.8.12), encoded by 1423831_._3_._peg_._64.
- 24 UDP-glucose + Isoheptadecanoyllipoteichoic acid (n=24), linked, unsubstituted <=> 24 UDP + Isoheptadecanoyllipoteichoic acid (n=24), linked, glucose substituted in the cytosol. isoheptadecanoyl-lipoteichoic acid synthesis (n=24), linked, glucose substituted (EC 2.4.1.52), encoded by 1423831_._3_._peg_._849 or 1423831_._3_._peg_._854 or 1423831_._3_._peg_._855 or 1423831_._3_._peg_._856.
- 24 ATP + 24 D-Alanine + Isoheptadecanoyllipoteichoic acid (n=24), linked, unsubstituted => 24 PPi + 24 AMP + 48 H+ + Isoheptadecanoyllipoteichoic acid (n=24), linked, D-alanine substituted in the cytosol. isoheptadecanoyl-lipoteichoic acid synthesis (n=24), unlinked, D-alanine substituted, encoded by 1423831_._3_._peg_._346.
- 24 UDP-N-acetylglucosamine + Isoheptadecanoyllipoteichoic acid (n=24), linked, unsubstituted => 24 UDP + Isoheptadecanoyllipoteichoic acid (n=24), linked, N-acetyl-D-glucosamine in the cytosol. isoheptadecanoyl-lipoteichoic acid synthesis (n=24), linked, N-acetylglucosamine substituted (EC 2.7.8.-), no gene assigned.
- 2 H+ + Glycerol-3-phosphate + ocdca => H2O + 2-octadecanoyl-sn-glycerol 3-phosphate in the cytosol. Lysophospholipase L2 (2-acylglycerophosphotidate, n-C18:0) (EC 3.1.1.5), no gene assigned.
- H+ + ocdca + 2-octadecanoyl-sn-glycerol 3-phosphate => H2O + 1,2-dioctadecanoyl-sn-glycerol 3-phosphate in the cytosol. Phospholipase A1 (phosphatidate, n-C18:0) (periplasm) (EC 3.1.1.32), no gene assigned.
- CTP + 1,2-dioctadecanoyl-sn-glycerol 3-phosphate <=> PPi + H+ + CDP-1,2-dioctadecanoylglycerol in the cytosol. CDP-diacylglycerol synthetase (n-C18:0) (EC 2.7.7.41), encoded by 1423831_._3_._peg_._2367.
- H2O + 1,2-dioctadecanoyl-sn-glycerol 3-phosphate => Phosphate + H+ + 1,2-Diacyl-sn-glycerol dioctadecanoyl in the cytosol. Phosphatidate phosphatase (n-C18:0) (EC 3.1.3.4), no gene assigned.
- UDP-glucose + 1,2-Diacyl-sn-glycerol dioctadecanoyl => UDP + Monoglucosyl-1,2 distearoylglycerol in the cytosol. stearoyl-UDP-glucosyltransferase (monoglucosyl), no gene assigned.
- UDP-glucose + Monoglucosyl-1,2 distearoylglycerol => UDP + Diglucosyl-1,2 distearoylglycerol in the cytosol. stearoyl-UDP-glucosyltransferase (diglucosyl), no gene assigned.
- 24 CDPglycerol + Diglucosyl-1,2 distearoylglycerol <=> 24 CMP + 24 H+ + Stearoyllipoteichoic acid (n=24), linked, unsubstituted in the cytosol. stearoyl-lipoteichoic acid synthesis (n=24), linked, unsubstituted (EC 2.7.8.12), encoded by 1423831_._3_._peg_._64.
- 24 UDP-glucose + Stearoyllipoteichoic acid (n=24), linked, unsubstituted <=> 24 UDP + Stearoyllipoteichoic acid (n=24), linked, glucose substituted in the cytosol. stearoyl-lipoteichoic acid synthesis (n=24), linked, glucose substituted (EC 2.4.1.52), encoded by 1423831_._3_._peg_._849 or 1423831_._3_._peg_._854 or 1423831_._3_._peg_._855 or 1423831_._3_._peg_._856.
- 24 ATP + 24 D-Alanine + Stearoyllipoteichoic acid (n=24), linked, unsubstituted => 24 PPi + 24 AMP + 48 H+ + Stearoyllipoteichoic acid (n=24), linked, D-alanine substituted in the cytosol. stearoyl-lipoteichoic acid synthesis (n=24), unlinked, D-alanine substituted, encoded by 1423831_._3_._peg_._346.
- 24 UDP-N-acetylglucosamine + Stearoyllipoteichoic acid (n=24), linked, unsubstituted => 24 UDP + Stearoyllipoteichoic acid (n=24), linked, N-acetyl-D-glucosamine in the cytosol. stearoyl-lipoteichoic acid synthesis (n=24), linked, N-acetylglucosamine substituted (EC 2.7.8.-), no gene assigned.
- L-Serine + CDP-1,2-dianteisoheptadecanoylglycerol => CMP + 2 H+ + Dianteisoheptadecanoylphosphatidylserine in the cytosol. anteisoheptadecanoyl-CDPdiacylglycerol-serine O-phosphatidyltransferase (EC 2.7.8.8), no gene assigned.
- 2 H+ + Dianteisoheptadecanoylphosphatidylserine => CO2 + Dianteisoheptadecanoylphosphatidylethanolamine in the cytosol. anteisoheptadecanoyl-phosphatidylserine decarboxylase (EC 4.1.1.65), no gene assigned.
- H2O + 1,2-dianteisoheptadecanoyl-sn-glycerol 3-phosphate => Phosphate + H+ + 1,2-Dianteisoheptadecanoyl-sn-glycerol in the cytosol. anteisoheptadecanoyl-phosphatidic acid phosphatase (EC 3.1.3.4), no gene assigned.
- UDP-glucose + 1,2-Dianteisoheptadecanoyl-sn-glycerol => UDP + Monoglucosyl-1,2 dianteisoheptadecanoylglycerol in the cytosol. anteisoheptadecanoyl-UDP-glucosyltransferase (monoglucosyl), no gene assigned.
- UDP-glucose + Monoglucosyl-1,2 dianteisoheptadecanoylglycerol => UDP + Diglucosyl-1,2 dianteisoheptadecanoylglycerol in the cytosol. anteisoheptadecanoyl-UDP-glucosyltransferase (diglucosyl), no gene assigned.
- 24 CDPglycerol + Diglucosyl-1,2 dianteisoheptadecanoylglycerol <=> 24 CMP + 24 H+ + Anteisoheptadecanoyllipoteichoic acid (n=24), linked, unsubstituted in the cytosol. anteisoheptadecanoyl-lipoteichoic acid synthesis (n=24), linked, unsubstituted (EC 2.7.8.12), encoded by 1423831_._3_._peg_._64.
- 24 UDP-glucose + Anteisoheptadecanoyllipoteichoic acid (n=24), linked, unsubstituted <=> 24 UDP + Anteisoheptadecanoyllipoteichoic acid (n=24), linked, glucose substituted in the cytosol. anteisoheptadecanoyl-lipoteichoic acid synthesis (n=24), linked, glucose substituted (EC 2.4.1.52), encoded by 1423831_._3_._peg_._849 or 1423831_._3_._peg_._854 or 1423831_._3_._peg_._855 or 1423831_._3_._peg_._856.
- 24 ATP + 24 D-Alanine + Anteisoheptadecanoyllipoteichoic acid (n=24), linked, unsubstituted => 24 PPi + 24 AMP + 48 H+ + Anteisoheptadecanoyllipoteichoic acid (n=24), linked, D-alanine substituted in the cytosol. anteisoheptadecanoyl-lipoteichoic acid synthesis (n=24), unlinked, D-alanine substituted, encoded by 1423831_._3_._peg_._346.
- 24 UDP-N-acetylglucosamine + Anteisoheptadecanoyllipoteichoic acid (n=24), linked, unsubstituted => 24 UDP + Anteisoheptadecanoyllipoteichoic acid (n=24), linked, N-acetyl-D-glucosamine in the cytosol. anteisoheptadecanoyl-lipoteichoic acid synthesis (n=24), linked, N-acetylglucosamine substituted (EC 2.7.8.-), no gene assigned.
- CoA + 2 H+ + 12-methyl-tetra-decanoyl-ACP <=> fa4coa + ACP in the cytosol. 12-methyl-tetra-decanoyl-ACP:[acyl-carrier-protein] transferase (EC 2.3.1.0), encoded by 1423831_._3_._peg_._152.
- CoA + 2 H+ + 12-methyl-tridecanoyl-ACP <=> fa1coa + ACP in the cytosol. 12-methyl-tridecanoyl-ACP:[acyl-carrier-protein] transferase (EC 2.3.1.0), encoded by 1423831_._3_._peg_._152.
- CoA + 2 H+ + 15-methyl-hexa-decanoyl-ACP <=> fa11coa + ACP in the cytosol. 15-methyl-hexa-decanoyl-ACP:[acyl-carrier-protein] transferase (EC 2.3.1.0), encoded by 1423831_._3_._peg_._152.
- CoA + 2 H+ + 14-methyl-pentadecanoyl-ACP <=> fa6coa + ACP in the cytosol. 14-methyl-pentadecanoyl-ACP:[acyl-carrier-protein] transferase (EC 2.3.1.0), encoded by 1423831_._3_._peg_._152.
- Isovaleryl-CoA + ACP <=> CoA + H+ + isovaleryl-ACP in the cytosol. 3-methylbutanoyl-CoA:[acyl-carrier-protein] transferase (EC 2.3.1.0), encoded by 1423831_._3_._peg_._152.
- Malonyl-acyl-carrierprotein- + isovaleryl-ACP => CO2 + ACP + 5-methyl-3-oxo-hexanoyl-ACP in the cytosol. 3-methylbutanoyl-ACP:malonyl-[acyl-carrier-protein] C-acyltransferase (decarboxylating) (EC 2.3.1.0), encoded by (1423831_._3_._peg_._150 or 1423831_._3_._peg_._2735) and 1423831_._3_._peg_._154.
- NADPH + H+ + 5-methyl-3-oxo-hexanoyl-ACP => NADP + 5-methyl-3-hydroxy-hexanoyl-ACP in the cytosol. 5-methyl-3-oxo-hexanoyl-ACP:NADP+ oxidoreductase (EC 1.1.1.0), no gene assigned.
- 5-methyl-3-hydroxy-hexanoyl-ACP => H2O + 5-methyl-trans-hex-2-enoyl-ACP in the cytosol. 5-methyl-3-hydroxy-hexanoyl-ACP hydro-lyase (EC 4.2.1.0), no gene assigned.
- NADH + H+ + 5-methyl-trans-hex-2-enoyl-ACP => NAD + 5-methyl-hexanoyl-ACP in the cytosol. 5-methyl-trans-hex-2-enoyl-ACP:NAD+ oxidoreductase (A-specific) (EC 1.3.1.0), encoded by 1423831_._3_._peg_._160.
- Malonyl-acyl-carrierprotein- + 5-methyl-hexanoyl-ACP => CO2 + ACP + 7-methyl-3-oxo-octanoyl-ACP in the cytosol. 5-methyl-hexanoyl-ACP:malonyl-[acyl-carrier-protein] C-acyltransferase (decarboxylating) (EC 2.3.1.0), encoded by (1423831_._3_._peg_._150 or 1423831_._3_._peg_._2735) and 1423831_._3_._peg_._154.
- NADPH + H+ + 7-methyl-3-oxo-octanoyl-ACP => NADP + 7-methyl-3-hydroxy-octanoyl-ACP in the cytosol. 7-methyl-3-oxo-octanoyl-ACP:NADP+ oxidoreductase (EC 1.1.1.0), no gene assigned.
- 7-methyl-3-hydroxy-octanoyl-ACP => H2O + 7-methyl-trans-oct-2-enoyl-ACP in the cytosol. 7-methyl-3-hydroxy-octanoyl-ACP hydro-lyase (EC 4.2.1.0), no gene assigned.
- NADH + H+ + 7-methyl-trans-oct-2-enoyl-ACP => NAD + 7-methyl-octanoyl-ACP in the cytosol. 7-methyl-trans-oct-2-enoyl-ACP:NAD+ oxidoreductase (A-specific) (EC 1.3.1.0), encoded by 1423831_._3_._peg_._160.
- Malonyl-acyl-carrierprotein- + 7-methyl-octanoyl-ACP => CO2 + ACP + 9-methyl-3-oxo-decanoyl-ACP in the cytosol. 7-methyl-octanoyl-ACP:malonyl-[acyl-carrier-protein] C-acyltransferase (decarboxylating) (EC 2.3.1.0), encoded by (1423831_._3_._peg_._150 or 1423831_._3_._peg_._2735) and 1423831_._3_._peg_._154.
- NADPH + H+ + 9-methyl-3-oxo-decanoyl-ACP => NADP + 9-methyl-3-hydroxy-decanoyl-ACP in the cytosol. 9-methyl-3-oxo-decanoyl-ACP:NADP+ oxidoreductase (EC 1.1.1.0), no gene assigned.
- 9-methyl-3-hydroxy-decanoyl-ACP => H2O + 9-methyl-trans-dec-2-enoyl-ACP in the cytosol. 9-methyl-3-hydroxy-decanoyl-ACP hydro-lyase (EC 4.2.1.0), no gene assigned.
- NADH + H+ + 9-methyl-trans-dec-2-enoyl-ACP => NAD + 9-methyl-decanoyl-ACP in the cytosol. 9-methyl-trans-dec-2-enoyl-ACP:NAD+ oxidoreductase (A-specific) (EC 1.3.1.0), encoded by 1423831_._3_._peg_._160.
- Malonyl-acyl-carrierprotein- + 9-methyl-decanoyl-ACP => CO2 + ACP + 11-methyl-3-oxo-dodecanoyl-ACP in the cytosol. 9-methyl-decanoyl-ACP:malonyl-[acyl-carrier-protein] C-acyltransferase (decarboxylating) (EC 2.3.1.0), encoded by (1423831_._3_._peg_._150 or 1423831_._3_._peg_._2735) and 1423831_._3_._peg_._154.
- NADPH + H+ + 11-methyl-3-oxo-dodecanoyl-ACP => NADP + 11-methyl-3-hydroxy-dodecanoyl-ACP in the cytosol. 11-methyl-3-oxo-dodecanoyl-ACP:NADP+ oxidoreductase (EC 1.1.1.0), no gene assigned.
- 11-methyl-3-hydroxy-dodecanoyl-ACP => H2O + 11-methyl-trans-dodec-2-enoyl-ACP in the cytosol. 11-methyl-3-hydroxy-dodecanoyl-ACP hydro-lyase (EC 4.2.1.0), no gene assigned.
- NADH + H+ + 11-methyl-trans-dodec-2-enoyl-ACP => NAD + 11-methyl-dodecanoyl-ACP in the cytosol. 11-methyl-trans-dodec-2-enoyl-ACP:NAD+ oxidoreductase (A-specific) (EC 1.3.1.0), encoded by 1423831_._3_._peg_._160.
- Malonyl-acyl-carrierprotein- + 11-methyl-dodecanoyl-ACP => CO2 + ACP + 13-methyl-3-oxo-tetra-decanoyl-ACP in the cytosol. 11-methyl-dodecanoyl-ACP:malonyl-[acyl-carrier-protein] C-acyltransferase (decarboxylating) (EC 2.3.1.0), encoded by (1423831_._3_._peg_._150 or 1423831_._3_._peg_._2735) and 1423831_._3_._peg_._154.
- NADPH + H+ + 13-methyl-3-oxo-tetra-decanoyl-ACP => NADP + 13-methyl-3-hydroxy-tetra-decanoyl-ACP in the cytosol. 13-methyl-3-oxo-tetra-decanoyl-ACP:NADP+ oxidoreductase (EC 1.1.1.0), no gene assigned.
- 13-methyl-3-hydroxy-tetra-decanoyl-ACP => H2O + 13-methyl-trans-tetra-dec-2-enoyl-ACP in the cytosol. 13-methyl-3-hydroxy-tetra-decanoyl-ACP hydro-lyase (EC 4.2.1.0), no gene assigned.
- NADH + H+ + 13-methyl-trans-tetra-dec-2-enoyl-ACP => NAD + 13-methyl-tetra-decanoyl-ACP in the cytosol. 13-methyl-trans-tetra-dec-2-enoyl-ACP:NAD+ oxidoreductase (A-specific) (EC 1.3.1.0), encoded by 1423831_._3_._peg_._160.
- Malonyl-acyl-carrierprotein- + 13-methyl-tetra-decanoyl-ACP => CO2 + ACP + 15-methyl-3-oxo-hexa-decanoyl-ACP in the cytosol. 13-methyl-tetra-decanoyl-ACP:malonyl-[acyl-carrier-protein] C-acyltransferase (decarboxylating) (EC 2.3.1.0), encoded by (1423831_._3_._peg_._150 or 1423831_._3_._peg_._2735) and 1423831_._3_._peg_._154.
- NADPH + H+ + 15-methyl-3-oxo-hexa-decanoyl-ACP => NADP + 15-methyl-3-hydroxy-hexa-decanoyl-ACP in the cytosol. 15-methyl-3-oxo-hexa-decanoyl-ACP:NADP+ oxidoreductase (EC 1.1.1.0), no gene assigned.
- 15-methyl-3-hydroxy-hexa-decanoyl-ACP => H2O + 15-methyl-trans-hexa-dec-2-enoyl-ACP in the cytosol. 15-methyl-3-hydroxy-hexa-decanoyl-ACP hydro-lyase (EC 4.2.1.0), no gene assigned.
- NADH + H+ + 15-methyl-trans-hexa-dec-2-enoyl-ACP => NAD + 15-methyl-hexa-decanoyl-ACP in the cytosol. 15-methyl-trans-hexa-dec-2-enoyl-ACP:NAD+ oxidoreductase (A-specific) (EC 1.3.1.0), encoded by 1423831_._3_._peg_._160.
- NADPH + H+ + 4-methyl-3-oxo-hexanoyl-ACP => NADP + 4-methyl-3-hydroxy-hexanoyl-ACP in the cytosol. 4-methyl-3-oxo-hexanoyl-ACP:NADP+ oxidoreductase (EC 1.1.1.0), no gene assigned.
- 4-methyl-3-hydroxy-hexanoyl-ACP => H2O + 4-methyl-trans-hex-2-enoyl-ACP in the cytosol. 4-methyl-3-hydroxy-hexanoyl-ACP hydro-lyase (EC 4.2.1.0), no gene assigned.
- NADH + H+ + 4-methyl-trans-hex-2-enoyl-ACP => NAD + 4-methyl-hexanoyl-ACP in the cytosol. 4-methyl-trans-hex-2-enoyl-ACP:NAD+ oxidoreductase (A-specific) (EC 1.3.1.0), encoded by 1423831_._3_._peg_._160.
- Malonyl-acyl-carrierprotein- + 4-methyl-hexanoyl-ACP => CO2 + ACP + 6-methyl-3-oxo-octanoyl-ACP in the cytosol. 4-methyl-hexanoyl-ACP:malonyl-[acyl-carrier-protein] C-acyltransferase (decarboxylating) (EC 2.3.1.0), encoded by (1423831_._3_._peg_._150 or 1423831_._3_._peg_._2735) and 1423831_._3_._peg_._154.
- NADPH + H+ + 6-methyl-3-oxo-octanoyl-ACP => NADP + 6-methyl-3-hydroxy-octanoyl-ACP in the cytosol. 6-methyl-3-oxo-octanoyl-ACP:NADP+ oxidoreductase (EC 1.1.1.0), no gene assigned.
- 6-methyl-3-hydroxy-octanoyl-ACP => H2O + 6-methyl-trans-oct-2-enoyl-ACP in the cytosol. 6-methyl-3-hydroxy-octanoyl-ACP hydro-lyase (EC 4.2.1.0), no gene assigned.
- NADH + H+ + 6-methyl-trans-oct-2-enoyl-ACP => NAD + 6-methyl-octanoyl-ACP in the cytosol. 6-methyl-trans-oct-2-enoyl-ACP:NAD+ oxidoreductase (A-specific) (EC 1.3.1.0), encoded by 1423831_._3_._peg_._160.
- Malonyl-acyl-carrierprotein- + 6-methyl-octanoyl-ACP => CO2 + ACP + 8-methyl-3-oxo-decanoyl-ACP in the cytosol. 6-methyl-octanoyl-ACP:malonyl-[acyl-carrier-protein] C-acyltransferase (decarboxylating) (EC 2.3.1.0), encoded by (1423831_._3_._peg_._150 or 1423831_._3_._peg_._2735) and 1423831_._3_._peg_._154.
- NADPH + H+ + 8-methyl-3-oxo-decanoyl-ACP => NADP + 8-methyl-3-hydroxy-decanoyl-ACP in the cytosol. 8-methyl-3-oxo-decanoyl-ACP:NADP+ oxidoreductase (EC 1.1.1.0), no gene assigned.
- 8-methyl-3-hydroxy-decanoyl-ACP => H2O + 8-methyl-trans-dec-2-enoyl-ACP in the cytosol. 8-methyl-3-hydroxy-decanoyl-ACP hydro-lyase (EC 4.2.1.0), no gene assigned.
- NADH + H+ + 8-methyl-trans-dec-2-enoyl-ACP => NAD + 8-methyl-decanoyl-ACP in the cytosol. 8-methyl-trans-dec-2-enoyl-ACP:NAD+ oxidoreductase (A-specific) (EC 1.3.1.0), encoded by 1423831_._3_._peg_._160.
- Malonyl-acyl-carrierprotein- + 8-methyl-decanoyl-ACP => CO2 + ACP + 10-methyl-3-oxo-dodecanoyl-ACP in the cytosol. 8-methyl-decanoyl-ACP:malonyl-[acyl-carrier-protein] C-acyltransferase (decarboxylating) (EC 2.3.1.0), encoded by (1423831_._3_._peg_._150 or 1423831_._3_._peg_._2735) and 1423831_._3_._peg_._154.
- NADPH + H+ + 10-methyl-3-oxo-dodecanoyl-ACP => NADP + 10-methyl-3-hydroxy-dodecanoyl-ACP in the cytosol. 10-methyl-3-oxo-dodecanoyl-ACP:NADP+ oxidoreductase (EC 1.1.1.0), no gene assigned.
- 10-methyl-3-hydroxy-dodecanoyl-ACP => H2O + 10-methyl-trans-dodec-2-enoyl-ACP in the cytosol. 10-methyl-3-hydroxy-dodecanoyl-ACP hydro-lyase (EC 4.2.1.0), no gene assigned.
- NADH + H+ + 10-methyl-trans-dodec-2-enoyl-ACP => NAD + 10-methyl-dodecanoyl-ACP in the cytosol. 10-methyl-trans-dodec-2-enoyl-ACP:NAD+ oxidoreductase (A-specific) (EC 1.3.1.0), encoded by 1423831_._3_._peg_._160.
- Malonyl-acyl-carrierprotein- + 10-methyl-dodecanoyl-ACP => CO2 + ACP + 12-methyl-3-oxo-tetra-decanoyl-ACP in the cytosol. 10-methyl-dodecanoyl-ACP:malonyl-[acyl-carrier-protein] C-acyltransferase (decarboxylating) (EC 2.3.1.0), encoded by (1423831_._3_._peg_._150 or 1423831_._3_._peg_._2735) and 1423831_._3_._peg_._154.
- NADPH + H+ + 12-methyl-3-oxo-tetra-decanoyl-ACP => NADP + 12-methyl-3-hydroxy-tetra-decanoyl-ACP in the cytosol. 12-methyl-3-oxo-tetra-decanoyl-ACP:NADP+ oxidoreductase (EC 1.1.1.0), no gene assigned.